Organism: Reichenbachiella BKB1-1, genome GCF_025502585.1 (Bacteroidota); 1 of 7 orthologous groups of one pathway present.

- ThyA, Thymidylate synthase (COG0207; EC 2.1.1.45): N6H18_RS16575 (WP_262309400.1, 264 aa)
  dUMP + (6R)-5,10-methylene-5,6,7,8-tetrahydrofolate = 7,8-dihydrofolate + dTMP
Not found in this genome: NrdD (COG1328), Dcd (COG0717), Dut (COG0756), Dut2 (COG4508), ThyX (COG1351), Tmk (COG0125)

Pathway or system: Thymidylate biosynthesis.
